Pathway: Thiamine metabolism - Fusobacterium watanabei
KEGG pathway fwt00730
Organism: Fusobacterium watanabei (Prokaryotes > Bacteria > Fusobacteriota > Fusobacterium)
Derived from the reference map by orthology, which does not show that the pathway is active here.
Only part of this genome's gene assignments is listed here.
Class: Metabolism > Metabolism of cofactors and vitamins

## Reactions
  [Enzyme]-cysteine + L-Cysteine => [Enzyme]-S-sulfanylcysteine. [Enzyme]-cysteine + L-Cysteine <=> [Enzyme]-S-sulfanylcysteine + L-Alanine (R07460, EC 2.8.1.7). Catalysed by cysteine desulfurase: nifS (CCUG74246_02640).
